MapMan bin: Cellular respiration > oxidative phosphorylation > ATP synthase complex > peripheral MF1 subcomplex > subunit delta_
Species: Lotus japonicus
Database: MapMan bin assignment (MapMan store resource 543)
Identifier: 2.4.6.2.5
Parent bin: Cellular respiration > oxidative phosphorylation > ATP synthase complex > peripheral MF1 subcomplex

Genes assigned to this bin (1):
- lotjagi3g1v0071200
